D-ribose degradation in Caloramator proteoclasticus DSM 10124

Class: Carbohydrate metabolism. Proteins placed by automatic annotation (unreviewed entries).

Sub-pathway: D-ribose 5-phosphate from beta-D-ribopyranose
Step 2 of 2: ribokinase (EC 2.7.1.15). Genes: rbsK (SAMN02746091_02058, A0A1M5A120)
  D-ribose + ATP = D-ribose 5-phosphate + ADP + H(+) [RHEA:13697]
